Pathway: Glyoxylate and dicarboxylate metabolism - Bordetella parapertussis 12822
KEGG pathway bpa00630
Organism: Bordetella parapertussis 12822 (Prokaryotes > Bacteria > Betaproteobacteria > Bordetella)
Genes are placed on KEGG's reference pathway by orthology. The organism may not use every step.
Class: Metabolism > Carbohydrate metabolism

Glyoxylate cycle (module M00012, complete in this genome):
Step 1: Acetyl-CoA + Oxaloacetate <=> Citrate. Citrate + CoA <=> Acetyl-CoA + H2O + Oxaloacetate (R00351, EC 2.3.3.1, 2.3.3.5). Catalysed by citrate synthase: gltA (BPP3225); 2-methylcitrate synthase: prpC (BPP3234).
Step 2: Citrate <=> cis-Aconitate. Citrate <=> cis-Aconitate + H2O (R01325, EC 4.2.1.3). Catalysed by aconitate hydratase 2 / 2-methylisocitrate dehydratase: acnB (BPP2400); aconitate hydratase A / 2-methylisocitrate dehydratase: acnA (BPP1126), acnA (BPP2394).
Step 3: cis-Aconitate <=> Isocitrate. Isocitrate <=> cis-Aconitate + H2O (R01900, EC 4.2.1.3). Catalysed by aconitate hydratase 2 / 2-methylisocitrate dehydratase: acnB; aconitate hydratase A / 2-methylisocitrate dehydratase: acnA.
Step 4: Isocitrate => Glyoxylate. Isocitrate <=> Succinate + Glyoxylate (R00479, EC 4.1.3.1). Catalysed by isocitrate/methylisocitrate lyase: aceA (BPP1769).
Step 5: Acetyl-CoA + Glyoxylate <=> (S)-Malate. (S)-Malate + CoA <=> Acetyl-CoA + H2O + Glyoxylate (R00472, EC 2.3.3.9). Catalysed by malate synthase: glcB (BPP0096).
Step 6: (S)-Malate <=> Oxaloacetate. (S)-Malate + NAD+ <=> Oxaloacetate + NADH + H+ (R00342, EC 1.1.1.37). Catalysed by malate dehydrogenase: mdH (BPP3232).

Photorespiration (module M00532, partly present):
Step 1: D-Ribulose 1,5-bisphosphate => 2-Phosphoglycolate + 3-Phospho-D-glycerate. Reaction R03140. No gene is listed for this step.
Step 2: 2-Phosphoglycolate => Glycolate. Reaction R01334. No gene is listed for this step.
Step 3: Glycolate + Oxygen <=> Glyoxylate + Hydrogen peroxide (R00475, EC 1.1.3.15). Catalysed by glycolate dehydrogenase FAD-linked subunit: glcD (BPP2491); glycolate dehydrogenase FAD-binding subunit: glcE (BPP2492); glycolate dehydrogenase iron-sulfur subunit: glcF (BPP2493).
Step 4: Hydrogen peroxide => Oxygen. 2 Hydrogen peroxide <=> Oxygen + 2 H2O (R00009, EC 1.11.1.6). Catalysed by catalase: katA (BPP4406).
Step 5: From the product of step 3: Glyoxylate + L-Glutamate => 2-Oxoglutarate + Glycine. Glycine + 2-Oxoglutarate <=> Glyoxylate + L-Glutamate (R00372, EC 2.6.1.44). Catalysed by alanine-glyoxylate transaminase / serine-glyoxylate transaminase / serine-pyruvate transaminase: BPP4201.
- Alternative to step 5: Glyoxylate => Glycine. L-Alanine + Glyoxylate <=> Pyruvate + Glycine (R00369, EC 2.6.1.44). Catalysed by alanine-glyoxylate transaminase / serine-glyoxylate transaminase / serine-pyruvate transaminase: BPP4201.
Step 6: Glycine => L-Serine. 5,10-Methylenetetrahydrofolate + Glycine + H2O <=> Tetrahydrofolate + L-Serine (R00945, EC 2.1.2.1). Catalysed by glycine hydroxymethyltransferase: glyA (BPP0701), glyA (BPP3875).
Step 7: L-Serine + Glyoxylate <=> Hydroxypyruvate + Glycine (R00588, EC 2.6.1.45). Catalysed by alanine-glyoxylate transaminase / serine-glyoxylate transaminase / serine-pyruvate transaminase: BPP4201.
Step 8: Hydroxypyruvate => D-Glycerate. D-Glycerate + NAD+ <=> Hydroxypyruvate + NADH + H+ (R01388, EC 1.1.1.81). Catalysed by glyoxylate/hydroxypyruvate reductase: BPP2425. Alternatively: D-Glycerate + NADP+ <=> Hydroxypyruvate + NADPH + H+ (R01392, EC 1.1.1.79, 1.1.1.81). Catalysed by glyoxylate/hydroxypyruvate reductase: BPP2425.
Step 9: D-Glycerate => 3-Phospho-D-glycerate. Reaction R01514. No gene is listed for this step.
Step 10: From the product of step 7: Glycine => Ammonia. Glycine + Tetrahydrofolate + NAD+ <=> 5,10-Methylenetetrahydrofolate + Ammonia + CO2 + NADH + H+ (R01221, EC 1.4.1.27). Catalysed by glycine cleavage system P protein (glycine dehydrogenase): gcvP (BPP0771); dihydrolipoyl dehydrogenase: lpdA (BPP1464), BPP3047, odhL (BPP3215); glycine cleavage system T protein (aminomethyltransferase): gcvT (BPP0769); glycine cleavage system H protein: gcvH (BPP0770).

Further reactions:
- Acetyl-CoA => Acetoacetyl-CoA. 2 Acetyl-CoA <=> CoA + Acetoacetyl-CoA (R00238, EC 2.3.1.9). Catalysed by acetyl-CoA C-acetyltransferase: BPP0541, BPP0572, BPP0608, BPP0658, BPP1744, BPP2344, BPP2819, BPP3146, BPP3805, BPP4216, BPP4361.
- Acetoacetyl-CoA => (R)-3-Hydroxybutanoyl-CoA. (R)-3-Hydroxybutanoyl-CoA + NADP+ <=> Acetoacetyl-CoA + NADPH + H+ (R01977, EC 1.1.1.36). Catalysed by acetoacetyl-CoA reductase: phbB (BPP3195).
- (R)-3-Hydroxybutanoyl-CoA => Crotonoyl-CoA. (R)-3-Hydroxybutanoyl-CoA <=> Crotonoyl-CoA + H2O (R03027, EC 4.2.1.55). Catalysed by 3-hydroxybutyryl-CoA dehydratase: BPP0943.
- L-threo-3-Methylaspartate => Mesaconate. L-threo-3-Methylaspartate <=> Mesaconate + Ammonia (R03696, EC 4.3.1.2). Catalysed by methylaspartate ammonia-lyase: BPP3422.
- Formate <=> CO2. Formate + NAD+ <=> H+ + CO2 + NADH (R00519, EC 1.17.1.9). Catalysed by formate dehydrogenase: BPP1186; formate dehydrogenase major subunit: fdsA (BPP1105), fdhA (BPP1933); formate dehydrogenase iron-sulfur subunit: fdhB (BPP1934); formate dehydrogenase subunit delta: fdsD (BPP1103); formate dehydrogenase subunit gamma: fdsG (BPP1107), fdhC (BPP1936).
- Glycolate <=> Glyoxylate. Glycolate + NADP+ <=> Glyoxylate + NADPH + H+ (R00465, EC 1.1.1.79). Catalysed by glyoxylate/hydroxypyruvate reductase: BPP2425.
- Glycolate => Glyoxylate. Glycolate + Acceptor <=> Glyoxylate + Reduced acceptor (R00476, EC 1.1.99.14). Catalysed by glycolate dehydrogenase FAD-linked subunit: glcD; glycolate dehydrogenase FAD-binding subunit: glcE; glycolate dehydrogenase iron-sulfur subunit: glcF.
- L-Glutamate => L-Glutamine. ATP + L-Glutamate + Ammonia <=> ADP + Orthophosphate + L-Glutamine (R00253, EC 6.3.1.2). Catalysed by glutamine synthetase: glnA (BPP2988).
- Acetate => Acetyl-CoA. ATP + Acetate + CoA <=> AMP + Diphosphate + Acetyl-CoA (R00235, EC 6.2.1.1). Catalysed by acetyl-CoA synthetase: BPP0609, BPP0944, BPP3243, BPP3274.
- N-Formylderivatives => Formate. Formamide + H2O <=> Formate + Ammonia (R00524, EC 3.5.1.49). Catalysed by formamidase: fmdA (BPP1189).
- N-Formylderivatives => Formate. N-Formyl-L-glutamate + H2O <=> Formate + L-Glutamate (R00525, EC 3.5.1.68). Catalysed by N-formylglutamate deformylase: BPP0633, BPP1088.
- N-Formylderivatives => Formate. 10-Formyltetrahydrofolate + H2O <=> Formate + Tetrahydrofolate (R00944, EC 3.5.1.10). Catalysed by formyltetrahydrofolate deformylase: purU (BPP3501), BPP3610.
- meso-Tartaric acid <=> 2-Hydroxy-3-oxosuccinate. meso-Tartaric acid + NAD+ <=> 2-Hydroxy-3-oxosuccinate + NADH + H+ (R02545, EC 1.1.1.93). Catalysed by tartrate dehydrogenase/decarboxylase / D-malate dehydrogenase: BPP2437, BPP4066.
- (R,R)-Tartaric acid <=> 2-Hydroxy-3-oxosuccinate. (R,R)-Tartaric acid + NAD+ <=> 2-Hydroxy-3-oxosuccinate + NADH + H+ (R06180, EC 1.1.1.93). Catalysed by tartrate dehydrogenase/decarboxylase / D-malate dehydrogenase: BPP2437, BPP4066.

Modules complete in this genome:
- Glyoxylate cycle (M00012)
- Glycine cleavage system (M00621)
